# Sesquiterpenoid and triterpenoid biosynthesis - Leptolyngbya sp. NIES-3755
KEGG pathway len00909
Organism: Leptolyngbya sp. NIES-3755 (Prokaryotes > Bacteria > Cyanobacteriota > Leptolyngbya)
Genes are placed on KEGG's reference pathway by orthology. The organism may not use every step.
Class: Metabolism > Metabolism of terpenoids and polyketides

Reactions
* trans,trans-Farnesyl diphosphate => Presqualene diphosphate. 2 trans,trans-Farnesyl diphosphate <=> Diphosphate + Presqualene diphosphate (R00702, EC 2.5.1.21). Catalysed by farnesyl-diphosphate farnesyltransferase: LEP3755_22020.
* Presqualene diphosphate => Squalene. Presqualene diphosphate + NADPH + H+ <=> Diphosphate + Squalene + NADP+ (R02872, EC 2.5.1.21). Catalysed by farnesyl-diphosphate farnesyltransferase: LEP3755_22020.
* Squalene <=> Diploptene (R07322, EC 5.4.99.17). Catalysed by squalene-hopene/tetraprenyl-beta-curcumene cyclase: LEP3755_00050.
* Squalene => Diplopterol. Squalene + H2O <=> Diplopterol (R07323, EC 4.2.1.129). Catalysed by squalene-hopene/tetraprenyl-beta-curcumene cyclase: LEP3755_00050.
